Thymidylate biosynthesis in Salidesulfovibrio onnuriiensis IOR2

Genome GCF_008001235.1 (Thermodesulfobacteriota); 4 of 7 orthologous groups present.

- NrdD, Anaerobic ribonucleoside-triphosphate reductase (COG1328; EC 1.1.98.6): FGL65_RS05255 (WP_147820003.1, 686 aa), FGL65_RS05265 (WP_147820005.1, 686 aa), FGL65_RS15185 (WP_147822114.1, 685 aa)
- Dut, dUTP pyrophosphatase (dUTPase) (COG0756; EC 3.6.1.23): FGL65_RS11945 (WP_147821417.1, 154 aa)
- ThyX, Thymidylate synthase, FAD-dependent (COG1351; EC 2.1.1.148): FGL65_RS14445 (WP_147821980.1, 240 aa)
- Tmk, Thymidylate kinase (COG0125; EC 2.7.4.9): FGL65_RS12730 (WP_147821556.1, 211 aa)
Not found in this genome: Dcd (COG0717), Dut2 (COG4508), ThyA (COG0207)
